Organism: Sporolactobacillus inulinus CASD. Proteins placed by automatic annotation (unreviewed entries).

Sub-pathway: L-isoleucine from 2-oxobutanoate
Step 1 of 4: acetolactate synthase (EC 2.2.1.6). Genes: SINU_07500 (A0A0U1QP15)
  2 pyruvate + H(+) = (2S)-2-acetolactate + CO2 [RHEA:25249]
Step 2 of 4: ketol-acid reductoisomerase (NADP(+)) (EC 1.1.1.86); ketol-acid reductoisomerase [NAD(P)(+)] (EC 1.1.1.383). Genes: ilvC (SINU_07510, A0A0U1QP27)
  (2R)-2,3-dihydroxy-3-methylbutanoate + NADP(+) = (2S)-2-acetolactate + NADPH + H(+) [RHEA:22068]
  (2R,3R)-2,3-dihydroxy-3-methylpentanoate + NADP(+) = (S)-2-ethyl-2-hydroxy-3-oxobutanoate + NADPH + H(+) [RHEA:13493]
Step 3 of 4: dihydroxy-acid dehydratase (EC 4.2.1.9). Genes: SINU_09015 (A0A0U1QN88)
  (2R)-2,3-dihydroxy-3-methylbutanoate = 3-methyl-2-oxobutanoate + H2O [RHEA:24809]
Step 3 of 4: dihydroxy-acid dehydratase (EC 4.2.1.9). Genes: ilvD (SINU_13860, A0A0U1QKL0)
  (2R)-2,3-dihydroxy-3-methylbutanoate = 3-methyl-2-oxobutanoate + H2O [RHEA:24809]
  (2R,3R)-2,3-dihydroxy-3-methylpentanoate = (S)-3-methyl-2-oxopentanoate + H2O [RHEA:27694]
Step 4 of 4: branched-chain-amino-acid transaminase (EC 2.6.1.42). Genes: SINU_02350 (A0A0U1QRU8)
  L-isoleucine + 2-oxoglutarate = (S)-3-methyl-2-oxopentanoate + L-glutamate [RHEA:24801]
  L-leucine + 2-oxoglutarate = 4-methyl-2-oxopentanoate + L-glutamate [RHEA:18321]
  L-valine + 2-oxoglutarate = 3-methyl-2-oxobutanoate + L-glutamate [RHEA:24813]
Step 4 of 4: branched-chain-amino-acid transaminase (EC 2.6.1.42). Genes: ilvE (SINU_12380, A0A0U1QM32)
  L-valine + 2-oxoglutarate = 3-methyl-2-oxobutanoate + L-glutamate [RHEA:24813]
  L-isoleucine + 2-oxoglutarate = (S)-3-methyl-2-oxopentanoate + L-glutamate [RHEA:24801]
  L-leucine + 2-oxoglutarate = 4-methyl-2-oxopentanoate + L-glutamate [RHEA:18321]

Pathway: L-isoleucine biosynthesis (amino-acid biosynthesis) in Sporolactobacillus inulinus CASD.
